L-leucine biosynthesis in Salmonella enterica subsp. arizonae

Class: Amino-acid biosynthesis. Proteins placed by automatic annotation (unreviewed entries).

Sub-pathway: L-leucine from 3-methyl-2-oxobutanoate
Step 1 of 4: 2-isopropylmalate synthase (EC 2.3.3.13). Genes: leuA (NCTC7307_04681, A0A2X4TK39)
  3-methyl-2-oxobutanoate + acetyl-CoA + H2O = (2S)-2-isopropylmalate + CoA + H(+) [RHEA:21524]
Step 2 of 4: 3-isopropylmalate dehydratase (EC 4.2.1.33). Genes: leuD (NCTC7307_04685, A0A2X4TIL9), leuC_2 (NCTC7307_04684, A0A2X4TIP8)
  (2R,3S)-3-isopropylmalate = (2S)-2-isopropylmalate [RHEA:32287]
Step 3 of 4: 3-isopropylmalate dehydrogenase (EC 1.1.1.85). Genes: leuB (NCTC7307_04682, A0A2X4WTJ7)
  (2R,3S)-3-isopropylmalate + NAD(+) = 4-methyl-2-oxopentanoate + CO2 + NADH [RHEA:32271]
Step 4 of 4: branched-chain-amino-acid transaminase (EC 2.6.1.42). Genes: ilvE (NCTC7307_05650, A0A2X4TLY4)
  L-leucine + 2-oxoglutarate = 4-methyl-2-oxopentanoate + L-glutamate [RHEA:18321]
  L-isoleucine + 2-oxoglutarate = (S)-3-methyl-2-oxopentanoate + L-glutamate [RHEA:24801]
  L-valine + 2-oxoglutarate = 3-methyl-2-oxobutanoate + L-glutamate [RHEA:24813]
